Pathway: Rap1 signaling pathway - Lutra lutra (Eurasian river otter)
KEGG pathway llv04015
Organism: Lutra lutra (Eurasian river otter) (Eukaryotes > Animals > Mammals > Carnivora)
Derived from the reference map by orthology, which does not show that the pathway is active here.
Class: Environmental Information Processing > Signal transduction

Rap1 is a small GTPase that controls diverse processes, such as cell adhesion, cell-cell junction formation and cell polarity. Like all G proteins, Rap1 cycles between an inactive GDP-bound and an active GTP-bound conformation. A variety of extracellular signals control this cycle through the regulation of several unique guanine nucleotide exchange factors (GEFs) and GTPase activating proteins (GAPs). Rap1 plays a dominant role in the control of cell-cell and cell-matrix interactions by regulating the function of integrins and other adhesion molecules in various cell types. Rap1 also regulates MAP kinase (MAPK) activity in a manner highly dependent on the context of cell types.

## Interactions and regulation (reference wiring, genes placed by orthology)
- Key: -> activation, -| inhibition, => induced expression, =| repressed expression, --- binding, -+- dissociation, ..> indirect effect, -/- lost interaction, ... state change.
- DRD2/CNR1 -> GNAI2 group (GNAI2, GNAI1, GNAI3, 125089264 [GNAO])
- Calcium cation --- CALM3 group (CALM3, CALML6, CALML4, CALM1, CALM2, 125092830 [CALM], 125097532 [CALM], 125099896 [CALM], 125107709 [CALM])
- CALM3 group -> ADCY1 group (ADCY1, ADCY2, ADCY3, ADCY4, ADCY5, ADCY6, ADCY7, ADCY8, ADCY9)
- ADCY1 group -> 3',5'-Cyclic AMP
- 3',5'-Cyclic AMP -> RAPGEF3/RAPGEF4
- RAPGEF3/RAPGEF4 -> RAP1A/RAP1B/125106325 [RAP1B]
- MRAS -| RAPGEF5
- RAPGEF5 -> RAP1A/RAP1B/125106325 [RAP1B]
- GDP --- RAP1A/RAP1B/125106325 [RAP1B]
- DOCK4 -> RAP1A/RAP1B/125106325 [RAP1B]
- RAP1GAP -> RAP1A/RAP1B/125106325 [RAP1B]
- RAP1A/RAP1B/125106325 [RAP1B] -> APBB1IP; ARAP3; the complex of SRC + FARP2; the complex of VAV2/VAV1/VAV3 + TIAM1; AFDN; KRIT1; RGS14; RASSF5; PRKD2/PRKD1/PRKD3; BRAF; MAP2K3/MAP2K6; PIK3CD group (PIK3CD, PIK3CA, PIK3CB, PIK3R2, PIK3R3, PIK3R1); PLCE1
- RAP1A/RAP1B/125106325 [RAP1B] -| ID1; 125109847 [RALGDS]
- 125109847 [RALGDS] -> RALA/RALB; RAC1 group (RAC1, RAC2, RAC3, 125101158 [RAC1])
- ID1 -| THBS1
- ARAP3 -> RHOA
- RHOA -> ACTG1 group (ACTG1, ACTB, 125092924 [ACTB_G1], 125093566 [ACTB_G1], 125102727 [ACTB_G1])
- APBB1IP -> TLN1/TLN2; PFN1 group (PFN1, PFN2, PFN3, PFN4, 125101659 [PFN]); VASP/ENAH/EVL
- TLN1/TLN2 -> ITGA2B/ITGB3
- VASP/ENAH/EVL -> ACTG1 group
- PFN1 group -> ACTG1 group
- the complex of SRC + FARP2 -> CDC42/125094750 [CDC42]/125107993 [CDC42]
- CDC42/125094750 [CDC42]/125107993 [CDC42] -> ACTG1 group; the complex of PRKCZ/PRKCI + PARD6G/PARD6A/PARD6B + PARD3
- RASSF5 -> ITGAL group (ITGAL, ITGAM, ITGB2, ITGB1)
- RGS14 -> ITGAL group
- KRIT1 -> CTNNB1
- CTNNB1 -> 125089117 [CDH1]/125089388 [CDH1]
- AFDN -> CTNND1
- AFDN -| SIPA1
- SIPA1 -> RAP1A/RAP1B/125106325 [RAP1B]
- CTNND1 -> 125089117 [CDH1]/125089388 [CDH1]
- the complex of VAV2/VAV1/VAV3 + TIAM1 -> RAC1 group
- RAC1 group -> the complex of PRKCZ/PRKCI + PARD6G/PARD6A/PARD6B + PARD3
- PIK3CD group -> AKT3/AKT2/AKT1
- MAP2K3/MAP2K6 -> MAPK14 group (MAPK14, MAPK13, MAPK12, MAPK11, 125096321 [P38])
- BRAF -> MAP2K1/MAP2K2
- MAP2K1/MAP2K2 -> MAPK1/MAPK3 (phosphorylation)
- PRKD2/PRKD1/PRKD3 -> ITGAL group
- F2R group (F2R, F2RL3, P2RY1, LPAR1, LPAR2, LPAR3, LPAR5, ADORA2A, ADORA2B) -> 125108177 [GNAS]/125108178 [GNAS]; 125083151 [GNAQ]
- 125083151 [GNAQ] -> PLCB2 group (PLCB2, PLCB1, PLCB4, PLCB3)
- PLCB2 group -> Diacylglycerol; Calcium cation
- Calcium cation -> RASGRP2
- RASGRP2 -> RAP1A/RAP1B/125106325 [RAP1B]
- Diacylglycerol -> RASGRP3
- RASGRP3 -> RAP1A/RAP1B/125106325 [RAP1B]
- 125108177 [GNAS]/125108178 [GNAS] -> ADCY1 group
- SIPA1L1 -> RAP1A/RAP1B/125106325 [RAP1B]
- SIPA1L2 -> RAP1A/RAP1B/125106325 [RAP1B]
- EGF group (EGF, FGF1, FGF2, FGF3, FGF4, FGF8, FGF22, FGF16, FGF17, FGF5, FGF20, FGF9, FGF10, FGF18, FGF7, FGF6, FGF19, FGF21, FGF23, NGF, INS, IGF1, PDGFA, PDGFB, PDGFD, PDGFC, CSF1, KITLG, VEGFA, PGF, VEGFC, VEGFD, HGF, ANGPT1, ANGPT2, ANGPT4, EFNA1, EFNA4, EFNA3, EFNA2, EFNA5) -> EGFR group (EGFR, FGFR1, FGFR2, FGFR3, FGFR4, NGFR, INSR, IGF1R, PDGFRA, PDGFRB, CSF1R, KIT, FLT1, FLT4, KDR, MET, TEK, EPHA2)
- EGFR group -> PLCB2 group; CRKL/CRK
- CRKL/CRK -> RAPGEF1
- RAPGEF1 -> RAP1A/RAP1B/125106325 [RAP1B]
- 125089117 [CDH1]/125089388 [CDH1] -> RAPGEF1
- BCAR1 -> CRKL/CRK
- CTNNB1 -> MAGI1/MAGI2/MAGI3
- MAGI1/MAGI2/MAGI3 -> RAPGEF2/RAPGEF6
- RAPGEF2/RAPGEF6 -> RAP1A/RAP1B/125106325 [RAP1B]
- LAT -> the complex of LCP2 + FYB1 + 125096323 [SKAP1]
- PLCG1 -> Diacylglycerol; Calcium cation
- Diacylglycerol -> PRKCA/PRKCB/PRKCG
- PRKCA/PRKCB/PRKCG -> PRKD2/PRKD1/PRKD3
- PRKD2/PRKD1/PRKD3 -> RAP1A/RAP1B/125106325 [RAP1B]
- the complex of LCP2 + 125096323 [SKAP1] -> RAP1A/RAP1B/125106325 [RAP1B]
- GTP --- RAP1A/RAP1B/125106325 [RAP1B]
- HRAS group (HRAS, KRAS, NRAS, RRAS) -> BRAF; RAF1; PLCE1
- HRAS group --- GTP
- RAF1 -> MAP2K1/MAP2K2

## Genes
- PIK3CD (125096824): phosphatidylinositol 4,5-bisphosphate 3-kinase catalytic subunit delta isoform isoform X1 [K00922; EC 2.7.1.153]
- PIK3CA (125100627): phosphatidylinositol 4,5-bisphosphate 3-kinase catalytic subunit alpha isoform [K00922; EC 2.7.1.153]
- PIK3CB (125103868): phosphatidylinositol 4,5-bisphosphate 3-kinase catalytic subunit beta isoform [K00922; EC 2.7.1.153]
- PLCG1 (125109927): 1-phosphatidylinositol 4,5-bisphosphate phosphodiesterase gamma-1 isoform X1 [K01116; EC 3.1.4.11]
- CTNNB1 (125106092): catenin beta 1 [K02105]
- CALM3 (125089454): calmodulin-1 [K02183]
- 125092830: calmodulin-1 [K02183]
- CALML6 (125097034): calmodulin-like protein 6 [K02183]
- 125097532: calmodulin-1-like [K02183]
- 125099896: calmodulin-1-like [K02183]
- CALML4 (125104272): calmodulin-like protein 4 isoform X1 [K02183]
- CALM1 (125104293): calmodulin-1 [K02183]
- 125107709: calmodulin-like protein 3 [K02183]
- CALM2 (125109105): calmodulin-1 [K02183]
- NGF (125099036): beta-nerve growth factor [K02582]
- NGFR (125087886): tumor necrosis factor receptor superfamily member 16 [K02583]
- PIK3R2 (125082268): phosphatidylinositol 3-kinase regulatory subunit beta [K02649]
- PIK3R3 (125097558): phosphatidylinositol 3-kinase regulatory subunit gamma [K02649]
- PIK3R1 (125099801): phosphatidylinositol 3-kinase regulatory subunit alpha isoform X1 [K02649]
- PRKCA (125087644): protein kinase C alpha type isoform X1 [K02677; EC 2.7.11.13]
- HRAS (125078621): GTPase HRas isoform X1 [K02833]
- F2R (125100525): coagulation factor II (thrombin) receptor [K03914]
- DRD2 (125080012): D(2) dopamine receptor isoform X1 [K04145]
- F2RL3 (125091296): coagulation factor II (thrombin) receptor-like 3 [K04236]
- PARD3 (125106409): partitioning defective 3 homolog isoform X1 [K04237]
- ADORA2A (125081839): adenosine receptor A2a isoform X1 [K04266]
- ADORA2B (125088138): adenosine receptor A2b [K04267]
- P2RY1 (125099039): P2Y purinoceptor 1 [K04270]
- CNR1 (125103199): cannabinoid receptor 1 [K04277]
- LPAR1 (125083680): lysophosphatidic acid receptor 1 [K04289]
- LPAR2 (125081630): lysophosphatidic acid receptor 2 [K04291]
- LPAR3 (125098840): lysophosphatidic acid receptor 3 [K04294]
- RAPGEF4 (125095734): rap guanine nucleotide exchange factor 4 isoform X1 [K04351]
- RAP1A (125096746): Ras-related protein Rap-1A [K04353]
- EGF (125093282): epidermal growth factor [K04357]
- FGF3 (125079901): fibroblast growth factor 3-like [K04358]
- FGF4 (125080009): fibroblast growth factor 4 [K04358]
- FGF8 (125084892): fibroblast growth factor 8 isoform X1 [K04358]
- FGF22 (125087595): uncharacterized protein LOC125087595 isoform X1 [K04358]
- FGF16 (125092033): fibroblast growth factor 16 [K04358]
- FGF17 (125092847): fibroblast growth factor 17 [K04358]
- FGF5 (125093906): fibroblast growth factor 5 isoform X1 [K04358]
- FGF20 (125094273): fibroblast growth factor 20 [K04358]
- FGF9 (125096172): fibroblast growth factor 9 [K04358]
- FGF10 (125100815): fibroblast growth factor 10 [K04358]
- FGF18 (125100891): fibroblast growth factor 18 isoform X1 [K04358]
- FGF7 (125105389): fibroblast growth factor 7 isoform X1 [K04358]
- FGF6 (125107865): fibroblast growth factor 6 [K04358]
- PDGFA (125090848): platelet-derived growth factor subunit A isoform X1 [K04359]
- EGFR (125080419): epidermal growth factor receptor [K04361; EC 2.7.10.1]
- FGFR1 (125092758): fibroblast growth factor receptor 1 isoform X1 [K04362; EC 2.7.10.1]
- PDGFRA (125093724): platelet-derived growth factor receptor alpha [K04363; EC 2.7.10.1]
- BRAF (125080584): serine/threonine-protein kinase B-raf isoform X1 [K04365; EC 2.7.11.1]
- RAF1 (125108469): RAF proto-oncogene serine/threonine-protein kinase isoform X1 [K04366; EC 2.7.11.1]
- MAP2K1 (125105594): dual specificity mitogen-activated protein kinase kinase 1 isoform X1 [K04368; EC 2.7.12.2]
- MAP2K2 (125086704): dual specificity mitogen-activated protein kinase kinase 2 [K04369; EC 2.7.12.2]
- MAPK1 (125081690): mitogen-activated protein kinase 1 [K04371; EC 2.7.11.24]
- MAPK3 (125090203): mitogen-activated protein kinase 3 [K04371; EC 2.7.11.24]
- RAC1 (125090900): ras-related C3 botulinum toxin substrate 1 [K04392]
- 125101158: ras-related C3 botulinum toxin substrate 1-like [K04392]
- 125094750: cell division control protein 42 homolog [K04393]
- CDC42 (125097697): cell division control protein 42 homolog isoform X1 [K04393]
- 125107993: cell division control protein 42 homolog [K04393]
- MAP2K3 (125087473): dual specificity mitogen-activated protein kinase kinase 3 [K04432; EC 2.7.12.2]
- MAP2K6 (125087142): dual specificity mitogen-activated protein kinase kinase 6 isoform X1 [K04433; EC 2.7.12.2]
- CRKL (125082002): C-crk adapter molecule crk [K04438]
- CRK (125087250): C-crk adapter molecule crk [K04438]
- 125096321: mitogen-activated protein kinase 13-like [K04441; EC 2.7.11.24]
- MAPK14 (125101777): mitogen-activated protein kinase 14 isoform X1 [K04441; EC 2.7.11.24]
- MAPK13 (125103018): mitogen-activated protein kinase 13 [K04441; EC 2.7.11.24]
- MAPK12 (125106184): mitogen-activated protein kinase 12 isoform X1 [K04441; EC 2.7.11.24]
- MAPK11 (125106185): mitogen-activated protein kinase 11 isoform X1 [K04441; EC 2.7.11.24]
- AKT3 (125086439): RAC-gamma serine/threonine-protein kinase isoform X1 [K04456; EC 2.7.11.1]
- AKT2 (125089561): RAC-beta serine/threonine-protein kinase isoform X1 [K04456; EC 2.7.11.1]
- AKT1 (125104283): RAC-alpha serine/threonine-protein kinase [K04456; EC 2.7.11.1]
- RHOA (125080203): transforming protein RhoA [K04513]
- INS (125079072): insulin [K04526]
- INSR (125085453): insulin receptor isoform X1 [K04527; EC 2.7.10.1]
- 125089264: guanine nucleotide-binding protein G(o) subunit alpha [K04534]
- GNAI2 (125079775): guanine nucleotide-binding protein G(i) subunit alpha-2 [K04630]
- GNAI1 (125081463): guanine nucleotide-binding protein G(i) subunit alpha-1 [K04630]
- GNAI3 (125097631): guanine nucleotide-binding protein G(i) subunit alpha-3 [K04630]
- 125108177: LOW QUALITY PROTEIN: guanine nucleotide-binding protein G(s) subunit alpha isoforms XLas-like [K04632]
- 125108178: neuroendocrine secretory protein 55 [K04632]
- 125083151: guanine nucleotide-binding protein G(q) subunit alpha [K04634]
- ID1 (125109689): DNA-binding protein inhibitor ID-1 [K04680]
- IGF1R (125105350): insulin-like growth factor 1 receptor isoform X1 [K05087; EC 2.7.10.1]
- PDGFRB (125100170): platelet-derived growth factor receptor beta isoform X1 [K05089; EC 2.7.10.1]
- CSF1R (125100440): macrophage colony-stimulating factor 1 receptor [K05090; EC 2.7.10.1]
- KIT (125093731): mast/stem cell growth factor receptor Kit isoform X1 [K05091; EC 2.7.10.1]
- FGFR2 (125084713): fibroblast growth factor receptor 2 isoform X1 [K05093; EC 2.7.10.1]
- FGFR3 (125093458): fibroblast growth factor receptor 3 isoform X1 [K05094; EC 2.7.10.1]
- FGFR4 (125100667): fibroblast growth factor receptor 4 isoform X1 [K05095; EC 2.7.10.1]
- FLT1 (125096245): vascular endothelial growth factor receptor 1 isoform X1 [K05096; EC 2.7.10.1]
- FLT4 (125100265): vascular endothelial growth factor receptor 3 isoform X1 [K05097; EC 2.7.10.1]
- KDR (125093732): vascular endothelial growth factor receptor 2 [K05098; EC 2.7.10.1]
- MET (125080939): hepatocyte growth factor receptor isoform X1 [K05099; EC 2.7.10.1]
- EPHA2 (125098359): ephrin type-A receptor 2 isoform X1 [K05103; EC 2.7.10.1]
- TEK (125083337): angiopoietin-1 receptor isoform X1 [K05121; EC 2.7.10.1]
- GRIN1 (125083753): glutamate receptor ionotropic, NMDA 1 [K05208]
- GRIN2A (125090978): glutamate receptor ionotropic, NMDA 2A [K05209]
- GRIN2B (125107946): glutamate receptor ionotropic, NMDA 2B [K05210]
- VEGFA (125101605): uncharacterized protein LOC125101605 [K05448]
- VEGFC (125090950): vascular endothelial growth factor C/D [K05449]
- VEGFD (125091711): vascular endothelial growth factor C/D [K05449]
- PDGFD (125079346): platelet derived growth factor C/D [K05450]
- PDGFC (125093106): platelet derived growth factor C/D [K05450]
- CSF1 (125098134): macrophage colony-stimulating factor 1 [K05453]
- IGF1 (125106739): insulin-like growth factor 1 [K05459]
- HGF (125081138): hepatocyte growth factor isoform X1 [K05460]
- KITLG (125106353): KIT ligand [K05461]
- EFNA1 (125085734): ephrin-A1 isoform X1 [K05462]
- EFNA4 (125086008): ephrin-A4-like [K05462]
- EFNA3 (125086009): ephrin-A3 [K05462]
- EFNA2 (125089172): ephrin-A2 [K05462]
- EFNA5 (125099837): ephrin-A5 isoform X1 [K05462]
- ANGPT1 (125098553): angiopoietin 1 [K05465]
- ANGPT2 (125090759): angiopoietin 2 [K05466]
- ANGPT4 (125108708): angiopoietin 4 [K05467]
- MAGI2 (125080404): atrophin-1 interacting protein 1 [K05629]
- MAGI1 (125110096): atrophin-1 interacting protein 3 (BAI1-associated protein 1) [K05631]
- 125089117: cadherin-1-like [K05689]
- 125089388: cadherin-1 [K05689]
- CTNND1 (125078477): catenin (cadherin-associated protein), delta 1 [K05690]
- ACTG1 (125087003): actin, cytoplasmic 2 [K05692]
- ACTB (125090635): actin, cytoplasmic 1 [K05692]
- 125092924: actin, cytoplasmic 2-like [K05692]
- 125093566: actin, cytoplasmic 2-like [K05692]
- 125102727: actin, cytoplasmic 2-like [K05692]
- AFDN (125102582): afadin [K05702]
- SRC (125108930): proto-oncogene tyrosine-protein kinase Src isoform X1 [K05704; EC 2.7.10.2]
- ITGAL (125090875): integrin alpha-L-like isoform X1 [K05718]
- ITGB1 (125106516): integrin beta-1 isoform X1 [K05719]
- BCAR1 (125089499): breast cancer anti-estrogen resistance 1 [K05726]
- VAV2 (125083191): guanine nucleotide exchange factor VAV [K05730]
- VAV1 (125086186): guanine nucleotide exchange factor VAV [K05730]
- VAV3 (125097010): guanine nucleotide exchange factor VAV [K05730]
- TIAM1 (125095150): T-lymphoma invasion and metastasis-inducing protein 1 [K05731]
- ENAH (125085752): enabled [K05746]
- PFN1 (125087165): profilin-1 [K05759]
- PFN2 (125098683): profilin-2 isoform X1 [K05759]
- PFN3 (125101000): profilin-3 [K05759]
- 125101659: profilin-1-like [K05759]
- PFN4 (125108630): profilin-4 [K05759]
- PLCB2 (125105190): 1-phosphatidylinositol 4,5-bisphosphate phosphodiesterase beta-2 isoform X1 [K05858; EC 3.1.4.11]
- PLCB1 (125108695): LOW QUALITY PROTEIN: 1-phosphatidylinositol 4,5-bisphosphate phosphodiesterase beta-1-like [K05858; EC 3.1.4.11]
- PLCB4 (125108926): 1-phosphatidylinositol 4,5-bisphosphate phosphodiesterase beta-4 isoform X1 [K05858; EC 3.1.4.11]
- PLCB3 (125110237): 1-phosphatidylinositol 4,5-bisphosphate phosphodiesterase beta-3 [K05858; EC 3.1.4.11]
- PLCE1 (125084562): 1-phosphatidylinositol 4,5-bisphosphate phosphodiesterase epsilon-1 isoform X1 [K05860; EC 3.1.4.11]
- PRKCI (125100235): protein kinase C iota type isoform X1 [K06069; EC 2.7.11.13]
- PRKD2 (125089223): serine/threonine-protein kinase D2 isoform X1 [K06070; EC 2.7.11.13]
- PRKD1 (125104595): serine/threonine-protein kinase D1 isoform X1 [K06070; EC 2.7.11.13]
- PRKD3 (125109683): serine/threonine-protein kinase D3 [K06070; EC 2.7.11.13]
- FARP2 (125095339): FERM, RhoGEF and pleckstrin domain protein 2 [K06082]
- PARD6G (125082277): partitioning defective 6 homolog gamma-like [K06093]
- PARD6A (125089805): partitioning defective 6 homolog alpha isoform X1 [K06093]
- PARD6B (125109708): partitioning defective 6 homolog beta [K06093]
- MAGI3 (125098244): membrane-associated guanylate kinase-related [K06112]
- TLN1 (125083943): talin-1 isoform X1 [K06271]
- TLN2 (125104171): talin-2 isoform X1 [K06271]
- VASP (125090033): vasodilator-stimulated phosphoprotein isoform X1 [K06274]
- RAPGEF1 (125084098): Rap guanine nucleotide exchange factor 1 [K06277]
- ITGAM (125091026): integrin alpha-M-like isoform X1 [K06461]
- ITGB2 (125093301): integrin beta-2-like isoform X1 [K06464]
- ITGA2B (125088045): integrin alpha-IIb-like [K06476]
- ITGB3 (125087241): integrin beta-3 [K06493]
- LCP2 (125100055): lymphocyte cytosolic protein 2 [K07361]
- LAT (125090866): linker for activation of T cells family member 1 [K07362]
- KRAS (125106241): GTPase KRas isoform X1 [K07827]
- NRAS (125098043): GTPase NRas [K07828]
- RRAS (125088514): Ras-related protein R-Ras [K07829]
- MRAS (125103936): Ras-related protein M-Ras [K07831]
- RALA (125080707): ras-related protein Ral-A [K07834]
- RALB (125096003): ras-related protein Ral-B [K07835]
- 125106325: ras-related protein Rap-1b-like protein [K07836]
- RAP1B (125107556): ras-related protein Rap-1b [K07836]
- RAC2 (125107249): Ras-related C3 botulinum toxin substrate 2 [K07860]
- RAC3 (125086620): Ras-related C3 botulinum toxin substrate 3 [K07861]
- SIPA1 (125078404): signal-induced proliferation-associated gene 1 [K08013]
- RAPGEF3 (125107069): Rap guanine nucleotide exchange factor 3 [K08014]
- RASSF5 (125086004): Ras association domain-containing protein 5 [K08015]
- RAPGEF2 (125093089): Rap guanine nucleotide exchange factor 2 [K08018]
- RAPGEF5 (125080637): Rap guanine nucleotide exchange factor 5 [K08019]
- RAPGEF6 (125100085): Rap guanine nucleotide exchange factor 6 [K08020]
- ADCY1 (125081029): adenylate cyclase type 1 isoform X1 [K08041; EC 4.6.1.1]
- ADCY2 (125099871): adenylate cyclase type 2 [K08042; EC 4.6.1.1]
- ADCY3 (125108687): adenylate cyclase type 3 isoform X1 [K08043; EC 4.6.1.1]
- ADCY4 (125104720): adenylate cyclase type 4 isoform X1 [K08044; EC 4.6.1.1]
- ADCY5 (125103305): adenylate cyclase type 5 [K08045; EC 4.6.1.1]
- ADCY6 (125106490): adenylate cyclase type 6 [K08046; EC 4.6.1.1]
- ADCY7 (125088705): adenylate cyclase type 7 isoform X1 [K08047; EC 4.6.1.1]
- ADCY8 (125098951): adenylate cyclase type 8 isoform X1 [K08048; EC 4.6.1.1]
- ADCY9 (125091072): adenylate cyclase type 9 [K08049; EC 4.6.1.1]
- LPAR5 (125106109): lysophosphatidic acid receptor 5 [K08390]
- 125109847: ral guanine nucleotide dissociation stimulator-like [K08732]
- RASGRP2 (125078503): RAS guanyl-releasing protein 2 [K12361]
- RASGRP3 (125108393): RAS guanyl-releasing protein 3 [K12362]
- ARAP3 (125099676): arf-GAP with Rho-GAP domain, ANK repeat and PH domain-containing protein 3 isoform X1 [K12490]
- THBS1 (125104839): thrombospondin-1 [K16857]
- PGF (125105448): placenta growth factor [K16859]
- PDGFB (125107099): platelet-derived growth factor subunit B isoform X1 [K17386]
- DOCK4 (125080613): dedicator of cytokinesis protein 4 isoform X1 [K17697]
- FYB1 (125100567): FYN binding protein [K17698]
- 125096323: src kinase-associated phosphoprotein 1 [K17699]
- RAP1GAP (125098571): RAP1 GTPase activating protein 1 [K17700]
- SIPA1L1 (125104165): signal-induced proliferation-associated 1 like protein 1 [K17701]
- SIPA1L2 (125084537): signal-induced proliferation-associated 1 like protein 2 [K17702]
- SIPA1L3 (125088700): signal-induced proliferation-associated 1 like protein 3 [K17703]
- APBB1IP (125106315): amyloid beta A4 precursor protein-binding family B member 1-interacting protein [K17704]
- KRIT1 (125080666): Krev interaction trapped protein 1 [K17705]
- RGS14 (125100608): regulator of G-protein signaling 14 [K17706]
- FGF1 (125100276): fibroblast growth factor 1 isoform X1 [K18496]
- FGF2 (125093355): fibroblast growth factor 2 [K18497]
- PRKCZ (125097025): protein kinase C zeta type isoform X1 [K18952; EC 2.7.11.13]
- PRKCB (125090366): protein kinase C beta type [K19662; EC 2.7.11.13]
- PRKCG (125089171): protein kinase C gamma type [K19663; EC 2.7.11.13]
- FGF23 (125107879): fibroblast growth factor 23-like [K22428]
- FGF21 (125088958): fibroblast growth factor 21-like [K22429]
- FGF19 (125079900): fibroblast growth factor 19-like [K22603]
- EVL (125103726): Ena/VASP-like protein [K23487]
